Hexose metabolism in Pandion haliaetus

Class: Carbohydrate metabolism. Proteins placed by automatic annotation (unreviewed entries).

Member: hexokinase (EC 2.7.1.1); glucokinase (EC 2.7.1.2). Genes: Hk1_1 (PANHAL_R02783, A0A7L2W804), Hk1_0 (PANHAL_R02782, A0A7L2W9I2), Hk2 (PANHAL_R02789, A0A7L2WZT4)
  D-glucose + ATP = D-glucose 6-phosphate + ADP + H(+) [RHEA:17825]
  a D-hexose + ATP = a D-hexose 6-phosphate + ADP + H(+) [RHEA:22740]
  D-fructose + ATP = D-fructose 6-phosphate + ADP + H(+) [RHEA:16125]
Member: hexokinase (EC 2.7.1.1); glucokinase (EC 2.7.1.2). Genes: Gck (PANHAL_R04227, A0A7L2WWC3)
  D-glucose + ATP = D-glucose 6-phosphate + ADP + H(+) [RHEA:17825]
  a D-hexose + ATP = a D-hexose 6-phosphate + ADP + H(+) [RHEA:22740]
  D-fructose + ATP = D-fructose 6-phosphate + ADP + H(+) [RHEA:16125]
  D-mannose + ATP = D-mannose 6-phosphate + ADP + H(+) [RHEA:11028]
